Organism: Xiphophorus maculatus. Proteins placed by automatic annotation (unreviewed entries).

Sub-pathway: phosphatidylethanolamine from CDP-diacylglycerol
Step 2 of 2: phosphatidylserine decarboxylase (EC 4.1.1.65). Genes: PISD (A0A3B5PP71)
  a 1,2-diacyl-sn-glycero-3-phospho-L-serine + H(+) = a 1,2-diacyl-sn-glycero-3-phosphoethanolamine + CO2 [RHEA:20828]

Not placed at a step:
Other members. Genes: ENSXMAG00000012277.2 (M4ACW7), ENSXMAG00000012951.2 (M4AET6)

Pathway: phosphatidylethanolamine biosynthesis (phospholipid metabolism) in Xiphophorus maculatus.
